Protoheme biosynthesis in Brevibacillus centrosporus

Class: Porphyrin-containing compound metabolism. Proteins placed by automatic annotation (unreviewed entries).

Member: coproporphyrinogen III oxidase (coproporphyrin-forming) (EC 1.3.3.15). Genes: SAMN05518846_108271 (A0A1I3WQY7)
  coproporphyrinogen III + 3 O2 = coproporphyrin III + 3 H2O2 [RHEA:43436]
Member: coproporphyrin ferrochelatase (EC 4.99.1.9). Genes: cpfC (SAMN05518846_108272, A0A1I3WTW2)
  Fe-coproporphyrin III + 2 H(+) = coproporphyrin III + Fe(2+) [RHEA:49572]
